A KEGG organism pathway
Organism: Paracoccus stylophorae (Prokaryotes > Bacteria > Alphaproteobacteria > Paracoccus)
The steps and any description are KEGG's general ones. This genome's genes are matched to them by orthology.

Genes:
JHW45_05210: D-alanine--D-alanine ligase [K01921; EC 6.3.2.4]
alr (JHW45_08895): alanine racemase [K01775; EC 5.1.1.1]
JHW45_04755: UDP-N-acetylmuramoyl-tripeptide--D-alanyl-D-alanine ligase [K01929; EC 6.3.2.10]
JHW45_04760: phospho-N-acetylmuramoyl-pentapeptide-transferase [K01000; EC 2.7.8.13]
JHW45_05165: UDP-N-acetylglucosamine--N-acetylmuramyl-(pentapeptide) pyrophosphoryl-undecaprenol N-acetylglucosamine transferase [K02563; EC 2.4.1.227]

This pathway is Vancomycin resistance - Paracoccus stylophorae.
KEGG pathway pstl01502
Class: Human Diseases > Drug resistance: antimicrobial

Vancomycin (VCM) is a glycopeptide antibiotic agent that inhibits the synthesis of peptidolgycan in the production of bacterial cell walls. It is active in most Gram-positive bacteria and acts by binding to the D-Ala-D-Ala C-terminus of pentapeptide, thus blocking the addition of subunits to the peptidoglycan backbone. The resistance to VCM was first described among enterococci in the late 1980s in Europe. Subsequently, vancomycin-resistant enteococci (VRE) have been observed in many countries. The genes encoding resistance are carried on plasmids that can tranfer themselves from cell to cell and on tranponsons that can jump from plamids to the chromosome. Up to now, at least six resistance operon types are characterized, namely VanA, VanB, VanC, VanD, VanE and VanG. The VanA and VanB operons are detected on plasmids or in the chromosome, whereas the rest are found in the chromosome. In addition, Streptomyces, which is non-pathogenic, non-glycopeptide-producing actinomycete, also shows high-level resistance to VCM. In Streptomyces, novel genes (vanK and vanJ) are characterized with no counterparts found in the resistance clusters of pathogenic bacteria. The expression of vancomycin resistance pathway is induced by the VanS-VanR two component system, and D-Ala-D-Lac or D-Ala-D-Ser dipsipeptides are formed in place of D-Ala-D-Ala dipeptide. Thus, VCM cannot bind to pentadepsipeptide[D-Lac] or pentadepsipeptide[D-Ser]. The D-Ala-D-Lac variation shows high levels of resistance to VCM, especially in VanA type, wheras the D-Ala-D-Ser variation shows low levels of resistance. The modified pepidoglycan can interact with cross-linking enzymes (PBPs), thus cell wall is successfully formed.
